Sphingolipid metabolism in Westerdykella ornata

Class: Lipid metabolism. Proteins placed by automatic annotation (unreviewed entries).

Member: sphingolipid 4-desaturase (EC 1.14.19.17). Genes: EI97DRAFT_428675 (A0A6A6JWI0)
  an N-acylsphinganine + 2 Fe(II)-[cytochrome b5] + O2 + 2 H(+) = an N-acylsphing-4-enine + 2 Fe(III)-[cytochrome b5] + 2 H2O [RHEA:46544]
Other members. Genes: EI97DRAFT_468439 (A0A6A6JE64), EI97DRAFT_43867 (A0A6A6JIZ1)
